Organism: Eshraghiella crossota DSM 2876. Proteins placed by automatic annotation (unreviewed entries).

Sub-pathway: S-adenosyl-L-methionine from L-methionine
Step 1 of 1: methionine adenosyltransferase (EC 2.5.1.6). Genes: metK (BUTYVIB_00840, D4RYD5)
  L-methionine + ATP + H2O = S-adenosyl-L-methionine + phosphate + diphosphate [RHEA:21080]

Pathway: S-adenosyl-L-methionine biosynthesis (amino-acid biosynthesis) in Eshraghiella crossota DSM 2876.
